Organism: Dictyostelium discoideum

Inferred computationally, by protein orthology, from the curated human pathway; names of forms and residue numbers follow that pathway's proteins.

Steps in order:

(1) MLCL and PE are converted to CL and 1-acyl LPE by TAZ (IM) (Reversible)
MLCL + PE => CL + 1-acyl LPE
Location: mitochondrial inner membrane
Enzyme or catalyst: TAZ, obsolete O-acyltransferase activity (EC 2.3.1)
Where:
  MLCL = 2-monolysocardiolipin
  PE = phosphatidylethanolamine zwitterion
  CL = cardiolipin
  1-acyl LPE = 1-acyl-sn-glycero-3-phosphoethanolamine
Evidence (PubMed): 19416660, 17082194, 14551214
Leads to: step 3, step 4

(2) MLCL and PC are converted to CL and 1-acyl LPC by TAZ (IM) (Reversible)
PC + MLCL => CL + 1-acyl LPC
Location: mitochondrial inner membrane
Enzyme or catalyst: TAZ, obsolete O-acyltransferase activity (EC 2.3.1)
Where:
  PC = 1,2-diacyl-sn-glycero-3-phosphocholine
  1-acyl LPC = 1-O-acyl-sn-glycero-3-phosphocholine(1+)
Evidence (PubMed): 19416660, 17082194, 14551214
Leads to: step 3, step 4

(3) CL and 1-acyl LPC are converted to MLCL and PC by TAZ (IM) (Reversible)
CL + 1-acyl LPC => PC + MLCL
Location: mitochondrial inner membrane
Enzyme or catalyst: TAZ, 1-acylglycerophosphocholine O-acyltransferase activity (EC 2.3.1.23)
Evidence (PubMed): 19416660, 17082194, 14551214
Leads to: step 5

(4) CL and 1-acyl LPE are converted to MLCL and PE by TAZ (IM) (Reversible)
CL + 1-acyl LPE => MLCL + PE
Location: mitochondrial inner membrane
Enzyme or catalyst: TAZ, 1-acylglycerol-3-phosphate O-acyltransferase activity (EC 2.3.1.51)
Evidence (PubMed): 19416660, 17082194, 14551214
Leads to: step 5

(5) MLCL is hydrolyzed to DLCL by PLA2G4A (IM)
MLCL [mitochondrial inner membrane] + H2O [mitochondrial matrix] => LCFA(-) [mitochondrial inner membrane] + DLCL [mitochondrial inner membrane]
Enzyme or catalyst: PLA2G4A:Ca2+ [mitochondrial inner membrane], A2-type glycerophospholipase activity (EC 3.1.1.4)
Where:
  LCFA(-) = long-chain fatty acid anion
  DLCL = 2,2'-dilysocardiolipin(2-)
  PLA2G4A:Ca2+ = complex of PLA2G4A (DDB_G0292858), 2 Ca2+
Evidence (PubMed): 9487141, 8083230

(6) DLCL is acylated to MLCL by LCLAT1 (ER)
acyl-CoA [cytosol] + DLCL [endoplasmic reticulum membrane] => MLCL [endoplasmic reticulum membrane] + CoA-SH [cytosol]
Enzyme or catalyst: LCLAT1 (DDB_G0288523) [endoplasmic reticulum membrane], obsolete O-acyltransferase activity (EC 2.3.1)
Where:
  CoA-SH = coenzyme A(4-)
Evidence (PubMed): 19075029
Leads to: step 7

(7) MLCL is acylated to CL by LCLAT1 (ER)
acyl-CoA [cytosol] + MLCL [endoplasmic reticulum membrane] => CoA-SH [cytosol] + CL [endoplasmic reticulum membrane]
Enzyme or catalyst: LCLAT1 (DDB_G0288523) [endoplasmic reticulum membrane], obsolete O-acyltransferase activity (EC 2.3.1)
Evidence (PubMed): 19075029, 15152008

Participating genes (3): DDB_G0288523, DDB_G0292858, taz

Pathway: Acyl chain remodeling of CL
Reactome R-DDI-1482798; GO: cardiolipin acyl-chain remodeling (GO:0035965)

Parent pathway: Glycerophospholipid biosynthesis

Evidence (PubMed): 9487141, 19737925, 19741254, 19416660, 19075029, 15152008, 14551214